A KEGG organism pathway
Organism: Stakelama saccharophila (Prokaryotes > Bacteria > Alphaproteobacteria > Stakelama)
Genes are placed on KEGG's reference pathway by orthology. The organism may not use every step.
Only part of this genome's gene assignments is listed here.

Reaction sequence 1 (genes listed for only part of it):
1) Nitrate => Nitrite. Reaction R00791 or R00794 or R00796 or R00798.
2) Nitrite => Ammonia. Ammonia + 3 NAD+ + 2 H2O <=> Nitrite + 3 NADH + 3 H+ (R00787, EC 1.7.1.4). Catalysed by nitrite reductase [NAD(P)H] small subunit: nirD (RPR59_13435); nitrite reductase [NAD(P)H] large subunit: nirB (RPR59_13430). Alternatively: Ammonia + 3 NADP+ + 2 H2O <=> Nitrite + 3 NADPH + 3 H+ (R00789, EC 1.7.1.4). Catalysed by nitrite reductase [NAD(P)H] small subunit: nirD; nitrite reductase [NAD(P)H] large subunit: nirB.

Further reactions:
* Ammonia => L-Glutamine. ATP + L-Glutamate + Ammonia <=> ADP + Orthophosphate + L-Glutamine (R00253, EC 6.3.1.2). Catalysed by glutamine synthetase: glnA (RPR59_04720).
* L-Glutamate <=> Ammonia. L-Glutamate + NADP+ + H2O <=> 2-Oxoglutarate + Ammonia + NADPH + H+ (R00248, EC 1.4.1.13). Catalysed by glutamate synthase (NADPH) large chain: gltB (RPR59_02365).
* L-Glutamine => L-Glutamate. 2 L-Glutamate + NADP+ <=> L-Glutamine + 2-Oxoglutarate + NADPH + H+ (R00114, EC 1.4.1.13). Catalysed by glutamate synthase (NADPH) large chain: gltB.
* CO2 => HCO3-. HCO3- + H+ <=> CO2 + H2O (R10092, EC 4.2.1.1). Catalysed by carbonic anhydrase: RPR59_08670.

This pathway is Nitrogen metabolism - Stakelama saccharophila.
KEGG pathway ssaa00910
Class: Metabolism > Energy metabolism

The biological process of the nitrogen cycle is a complex interplay among different microorganisms catalyzing different reactions, where nitrogen is found in various oxidation states ranging from +5 in nitrate to -3 in ammonia. The core nitrogen cycle involves four reduction pathways and two oxidation pathways. Nitrogen fixation is the process of reducing atmospheric molecular nitrogen to ammonia, a biologically useful reduced form incorporated into amino acids and other vital compounds. The ability of fixing atmospheric nitrogen by the nitrogenase enzyme complex is present in restricted prokaryotes (diazotrophs). The other reduction pathways are assimilatory nitrate reduction and dissimilatory nitrate reduction both for conversion to ammonia, and denitrification. Denitrification is a respiration in which nitrate or nitrite is reduced as a terminal electron acceptor under low oxygen or anoxic conditions, producing gaseous nitrogen compounds (N2, NO and N2O) to the atmosphere. The two oxidation pathways are nitrification and anaerobic ammonium oxidation (anammox). Nitrification is the oxidation of ammonia (NH3) with oxygen into nitrite followed by the oxidation of nitrite into nitrate. The first step is performed by ammonia-oxidizing microorganisms (e.g., Nitrosomonas and Nitrosococcus) and the second step by nitrite-oxidizing microorganisms (e.g., Nitrobacter). Anammox is a biochemical process of oxidizing ammonium (NH4+) into dinitrogen gas (N2) using nitrite as an electron acceptor. It occurs in the anammoxosome, a membrane bound compartment inside the cytoplasm, of anammox bacteria (e.g., Planctomycetes).
